Glycine, serine, alanine, and threonine metabolism in Bacillus korlensis NBRC 107688
Subsystem of EMBL GEMs Bacillus korlensis NBRC 107688, a genome-scale metabolic model of Bacillus korlensis NBRC 107688. It holds 3 reactions and 2 genes.
The model file names no subsystems; reactions are grouped by the subsystem or pathway that their identifiers have in BiGG, VMH, KEGG or MetaCyc, so a group may be only a fragment of its pathway.

1. HSDx, EC 1.1.1.3
   L-Homoserine + NAD+ <-> L-Aspartate 4-semialdehyde + H+ + NADH  (cytosol)
   Genes: WP_084362080.1

2. L-allo-Threonine Aldolase (THRA2i), EC 4.1.2.5
   L-Allo-threonine -> Acetaldehyde + Glycine  (cytosol)
   Genes: WP_066048265.1

3. Threonine aldolase (THRAi), EC 4.1.2.5
   L-Threonine -> Acetaldehyde + Glycine  (cytosol)
   Genes: WP_066048265.1

Genes: WP_084362080.1, WP_066048265.1